Organism: Musa balbisiana
Source: MbalbisianaCyc enzyme list, placed on PMN pathways by enzyme name (computationally predicted pathway/genome database)

Reaction steps:
1. 5-amino-1-(5-phospho-β-D-ribosyl)imidazole + CO2 <=> 2 H+ + 5-amino-1-(5-phospho-D-ribosyl)imidazole-4-carboxylate (EC 4.1.1.21)
   enzyme: phosphoribosylaminoimidazole carboxylase, encoded by ITC1587_BCHRUN_RANDOM_G35034, ITC1587_BCHR8_G23772
2. ATP + 5-amino-1-(5-phospho-D-ribosyl)imidazole-4-carboxylate + L-aspartate => H+ + ADP + phosphate + 5'-phosphoribosyl-4-(N-succinocarboxamide)-5-aminoimidazole (EC 6.3.2.6)
   enzyme: phosphoribosylaminoimidazole-succinocarboxamide synthase, encoded by ITC1587_BCHR7_G20709
3. 5'-phosphoribosyl-4-(N-succinocarboxamide)-5-aminoimidazole => fumarate + 5-amino-1-(5-phospho-D-ribosyl)imidazole-4-carboxamide (EC 4.3.2.2)
   enzyme: 5'-phosphoribosyl-4-(N-succinocarboxamide)-5-aminoimidazole lyase, encoded by ITC1587_BCHR8_G21784
4. an N10-formyltetrahydrofolate + 5-amino-1-(5-phospho-D-ribosyl)imidazole-4-carboxamide => a tetrahydrofolate + 5-formamido-1-(5-phospho-D-ribosyl)-imidazole-4-carboxamide (EC 2.1.2.3)
   enzyme: AICAR transformylase, encoded by ITC1587_BCHR9_G28323, ITC1587_BCHRUN_RANDOM_G38629
5. 5-formamido-1-(5-phospho-D-ribosyl)-imidazole-4-carboxamide => IMP + H2O (EC 3.5.4.10)
   enzyme: IMP cyclohydrolase, encoded by ITC1587_BCHR9_G28323, ITC1587_BCHRUN_RANDOM_G38629

Genes (6): ITC1587_BCHRUN_RANDOM_G35034, ITC1587_BCHR8_G23772, ITC1587_BCHR7_G20709, ITC1587_BCHR8_G21784, ITC1587_BCHR9_G28323, ITC1587_BCHRUN_RANDOM_G38629

The pathway described above is: inosine-5'-phosphate biosynthesis II

Identifier: PWY-6124
Synonyms: IMP biosynthesis II
Pathway class: Inosine-5'-phosphate Biosynthesis
Part of: superpathway of purine nucleotides de novo biosynthesis I
Linked pathways: 5-amino-1-(5-phospho-β-D-ribosyl)imidazole -> 5-Aminoimidazole Ribonucleotide Biosynthesis
Evidence in the reference record: computational

Summary (from the reference record of this pathway):
Summary from MetaCyc: De novo biosynthesis of purines starts with the synthesis of IMP, which can be converted to all other purines. In the bacterium Escherichia coli IMP is synthesized from 5-amino-1-(5-phospho-β-D-ribosyl)imidazole in 6 steps (see inosine-5'-phosphate biosynthesis I). In eukaryotes the pathway consists of only 5 steps. The difference is in the first two steps, which are replaced in eukaryotes with a single reaction. The first 3 steps of this pathway are catalyzed in the yeast Saccharomyces cerevisiae by individual enzymes, while the last two steps are catalyzed by a single multifunctional enzyme|. Saccharomyces cerevisiae possesses two isozymes of the multifunctional enzyme, encoded by the ADE16 and ADE17 genes. While these isozymes are indistinguishable with respect to activity, cellular location and subunit structure, they do differ in expression levels, and Ade17 is the major isozyme, accounting for approximately 90% activity[PMID 10877846, 9143321].
